Cofactor biosyntheses

Organism: Oryza glaberrima
Source: Plant Reactome R-OGL-2867929

Inferred computationally, by protein orthology, from the curated rice pathway; names of forms and residue numbers follow that pathway's proteins.

Parent pathway: Metabolism and regulation
Sub-pathways:
- Ascorbate biosynthesis
- Biotin biosynthesis II
- Chlorophyll a biosynthesis I
- Chlorophyll a biosynthesis II
- Chlorophyll cycle
- Flavin biosynthesis
- Folate polyglutamylation I
- Folate polyglutamylation II
- Gamma-glutamyl cycle
- Glutathione biosynthesis
- Glutathione redox reactions I
- Glutathione redox reactions II
- Methylerythritol phosphate pathway
- NAD biosynthesis I (from aspartate)
- Pantothenate and coenzyme A biosynthesis III
- Pantothenate biosynthesis I
- Pantothenate biosynthesis II
- Pantothenate biosynthesis III
- Phylloquinone biosynthesis
- Pyridoxal 5'-phosphate biosynthesis
- Pyridoxal 5'-phosphate salvage pathway
- Pyridoxamine anabolism
- Tetrahydrofolate biosynthesis I
- Tetrahydrofolate biosynthesis II
- Tetrapyrrole biosynthesis I
- Thiamine biosynthesis
- Vitamin E biosynthesis

Members (sub-pathways included) (94): LOC127752774, LOC127753082, LOC127753356, LOC127753949, LOC127754870, LOC127755076, LOC127755490, LOC127756857, LOC127756866, LOC127757758, LOC127758059, LOC127758225, LOC127759819, LOC127759929, LOC127761194, LOC127761680, LOC127762233, LOC127762442, LOC127762935, LOC127763202, LOC127763338, LOC127763342, LOC127763344, LOC127763462, LOC127764186, LOC127765068, LOC127765381, LOC127765489, LOC127765532, LOC127766207, LOC127767731, LOC127768168, LOC127768254, LOC127768307, LOC127768654, LOC127769378, LOC127770395, LOC127771408, LOC127772330, LOC127773271, LOC127773777, LOC127774496, LOC127775174, LOC127775901, LOC127776128, LOC127777120, LOC127777730, LOC127777798, LOC127778111, LOC127778969, LOC127778984, LOC127779888, LOC127780606, LOC127781062, LOC127781316, LOC127781348, LOC127781914, LOC127782337, LOC127782410, LOC127782744, LOC127782758, LOC127782883, LOC127784362, LOC127784391, LOC127784567, LOC127784787, LOC127785722, ORGLA01G0070500, ORGLA01G0337200, ORGLA02G0026400, ORGLA02G0109500, ORGLA02G0184500, ORGLA02G0250000, ORGLA03G0228500, ORGLA03G0254900, ORGLA03G0299700, ORGLA03G0380500, ORGLA04G0183000, ORGLA05G0082200, ORGLA05G0200600, ORGLA07G0036900, ORGLA07G0113500, ORGLA07G0172300, ORGLA07G0231200, ORGLA09G0121100, ORGLA10G0068100, ORGLA11G0016100, ORGLA11G0127200, ORGLA11G0173400, ORGLA12G0074300, ORGLA12G0101900, ORGLA12G0123500, ORGLA12G0153500, pgi